A KEGG organism pathway
Organism: Vibrio antiquarius (Prokaryotes > Bacteria > other Gammaproteobacteria > Vibrio)
Genes are placed on KEGG's reference pathway by orthology. The organism may not use every step.

Reactions
L-Tyrosine <=> 3-(4-Hydroxyphenyl)pyruvate. L-Tyrosine + 2-Oxoglutarate <=> 3-(4-Hydroxyphenyl)pyruvate + L-Glutamate (R00734, EC 2.6.1.1, 2.6.1.57, 2.6.1.9). Catalysed by aspartate aminotransferase: VEA_000111; histidinol-phosphate aminotransferase: VEA_003847; aromatic-amino-acid transaminase: VEA_003143.
Prephenate => 3-(4-Hydroxyphenyl)pyruvate. Prephenate + NAD+ <=> 3-(4-Hydroxyphenyl)pyruvate + CO2 + NADH + H+ (R01728, EC 1.3.1.12). Catalysed by chorismate mutase / prephenate dehydrogenase: VEA_004405.

The pathway described above: Novobiocin biosynthesis - Vibrio antiquarius
KEGG pathway vex00401
Class: Metabolism > Biosynthesis of other secondary metabolites
